Glutamine biosynthesis in Salipiger abyssi JLT2014

Genome GCF_001975705.1 (Alphaproteobacteria); 6 of 6 orthologous groups present.

- GdhA, Glutamate dehydrogenase (COG0334; EC 1.4.1.2;EC 1.4.1.4): Ga0080574_RS16275 (WP_076702032.1, 478 aa)
  L-glutamate + NAD(+) + H2O = 2-oxoglutarate + NH4(+) + NADH + H(+); L-glutamate + NADP(+) + H2O = 2-oxoglutarate + NH4(+) + NADPH + H(+)
- GlnA, Glutamine synthetase (COG0174; EC 6.3.1.2): Ga0080574_RS02080 (WP_076694821.1, 453 aa), Ga0080574_RS05745 (WP_076695975.1, 438 aa), Ga0080574_RS07075 (WP_076696476.1, 447 aa), Ga0080574_RS07085 (WP_076696480.1, 452 aa), Ga0080574_RS20735 (WP_076703940.1, 468 aa), Ga0080574_RS23635 (WP_076705419.1, 489 aa)
  L-glutamate + NH4(+) + ATP = L-glutamine + ADP + phosphate + H(+)
- GltB1, Glutamate synthase domain 1 (COG0067; EC 1.4.1.13): Ga0080574_RS05760 (WP_076695979.1, 295 aa), Ga0080574_RS14700 (WP_076700851.1, 1513 aa)
  2 L-glutamate + NADP(+) = L-glutamine + 2-oxoglutarate + NADPH + H(+)
- GltB2, Glutamate synthase domain 2 (COG0069; EC 1.4.1.13): Ga0080574_RS05750 (WP_076695977.1, 441 aa), Ga0080574_RS10180 (WP_237219348.1, 493 aa), Ga0080574_RS14700 (WP_076700851.1, 1513 aa)
  2 L-glutamate + NADP(+) = L-glutamine + 2-oxoglutarate + NADPH + H(+)
- GltB3, Glutamate synthase domain 3 (COG0070; EC 1.4.1.13): Ga0080574_RS05755 (WP_076705703.1, 226 aa), Ga0080574_RS14700 (WP_076700851.1, 1513 aa)
  2 L-glutamate + NADP(+) = L-glutamine + 2-oxoglutarate + NADPH + H(+)
- GltD, NADPH-dependent glutamate synthase small chain (COG0493; EC 1.4.1.13): Ga0080574_RS13905 (WP_076700250.1, 440 aa), Ga0080574_RS14710 (WP_076700861.1, 478 aa)
  2 L-glutamate + NADP(+) = L-glutamine + 2-oxoglutarate + NADPH + H(+)
